Organism: Parasedimentitalea marina W43, genome GCF_004006175.1 (Alphaproteobacteria); 1 of 4 orthologous groups of one pathway present.

- TamB, Autotransporter translocation and assembly protein TamB (COG2911): EBB79_RS15765 (WP_127749783.1, 1137 aa)
Not found in this genome: FhaC (COG2831), Hia (COG5295), EstA (COG5571)

Pathway or system: Type V secretion system.
